Pantothenate and CoA biosynthesis - Thermobifida alba
KEGG pathway talx00770
Organism: Thermobifida alba (Prokaryotes > Bacteria > Actinomycetota > Thermobifida)
Genes are placed on KEGG's reference pathway by orthology. The organism may not use every step.
Only part of this genome's gene assignments is listed here.
Class: Metabolism > Metabolism of cofactors and vitamins

Reactions
- 3-Methyl-2-oxobutanoic acid => 2-Dehydropantoate. 5,10-Methylenetetrahydrofolate + 3-Methyl-2-oxobutanoic acid + H2O <=> Tetrahydrofolate + 2-Dehydropantoate (R01226, EC 2.1.2.11). Catalysed by 3-methyl-2-oxobutanoate hydroxymethyltransferase: panB (FOF52_01665).
- Pantetheine 4'-phosphate <=> Dephospho-CoA. ATP + Pantetheine 4'-phosphate <=> Diphosphate + Dephospho-CoA (R03035, EC 2.7.7.3). Catalysed by pantetheine-phosphate adenylyltransferase: coaD (FOF52_21190).
- L-Valine <=> 3-Methyl-2-oxobutanoic acid. L-Valine + 2-Oxoglutarate <=> 3-Methyl-2-oxobutanoic acid + L-Glutamate (R01214, EC 2.6.1.42). Catalysed by branched-chain amino acid aminotransferase: FOF52_10460, FOF52_20995.
- 3-Aminopropanal => beta-Alanine. 3-Aminopropanal + NAD+ + H2O <=> beta-Alanine + NADH + H+ (R00904, EC 1.2.1.3). Catalysed by aldehyde dehydrogenase (NAD+): FOF52_03460.
- Pyruvate => (S)-2-Acetolactate. (S)-2-Acetolactate + CO2 <=> 2 Pyruvate (R00226, EC 2.2.1.6). Catalysed by acetolactate synthase I/III small subunit: ilvN (FOF52_20975).
- (S)-2-Acetolactate => (R)-2,3-Dihydroxy-3-methylbutanoate. (R)-2,3-Dihydroxy-3-methylbutanoate + NADP+ <=> (S)-2-Acetolactate + NADPH + H+ (R04439, EC 1.1.1.86). Catalysed by ketol-acid reductoisomerase: ilvC (FOF52_20980).
- (R)-2,3-Dihydroxy-3-methylbutanoate => 3-Methyl-2-oxobutanoic acid. (R)-2,3-Dihydroxy-3-methylbutanoate <=> 3-Methyl-2-oxobutanoic acid + H2O (R04441, EC 4.2.1.9). Catalysed by dihydroxy-acid dehydratase: ilvD (FOF52_11080).

Modules complete in this genome
- Valine/isoleucine biosynthesis, pyruvate => valine / 2-oxobutanoate => isoleucine (M00019)
- Coenzyme A biosynthesis, pantothenate => CoA (M00120)
